# Fatty acid elongation - Callorhinchus milii (elephant shark)
KEGG pathway cmk00062
Organism: Callorhinchus milii (elephant shark) (Eukaryotes > Animals > other Vertebrates > Cartilaginous fishes)
Projected from a reference pathway through KEGG orthologs, so not all of it need apply to this organism.
Class: Metabolism > Lipid metabolism

Fatty acid elongation in mitochondria (module M00085, complete in this genome)
1. Acyl-CoA + Acetyl-CoA => 3-Oxoacyl-CoA. Acyl-CoA + Acetyl-CoA <=> CoA + 3-Oxoacyl-CoA (R00391, EC 2.3.1.16). Catalysed by acetyl-CoA acyltransferase 2: acaa2 (103187341); acetyl-CoA acyltransferase: hadhb (103183148).
2. 3-Oxoacyl-CoA <=> (3S)-3-Hydroxyacyl-CoA. (3S)-3-Hydroxyacyl-CoA + NAD+ <=> 3-Oxoacyl-CoA + NADH + H+ (R01778, EC 1.1.1.211, 1.1.1.35). Catalysed by 3-hydroxyacyl-CoA dehydrogenase: hadh (103182114); enoyl-CoA hydratase / long-chain 3-hydroxyacyl-CoA dehydrogenase: 103183149.
3. (3S)-3-Hydroxyacyl-CoA <=> trans-2,3-Dehydroacyl-CoA. (3S)-3-Hydroxyacyl-CoA <=> trans-2,3-Dehydroacyl-CoA + H2O (R02685, EC 4.2.1.17). Catalysed by enoyl-CoA hydratase: echs1 (103182105); enoyl-CoA hydratase / long-chain 3-hydroxyacyl-CoA dehydrogenase: 103183149.
4. trans-2,3-Dehydroacyl-CoA => Acyl-CoA. Acyl-CoA + NADP+ <=> trans-2,3-Dehydroacyl-CoA + NADPH + H+ (R07162, EC 1.3.1.38). Catalysed by mitochondrial enoyl-[acyl-carrier protein] reductase / trans-2-enoyl-CoA reductase: mecr (103179492).
5. From the substrate of step 1: Butanoyl-CoA + Acetyl-CoA => 3-Oxohexanoyl-CoA. Acetyl-CoA + Butanoyl-CoA <=> CoA + 3-Oxohexanoyl-CoA (R01177, EC 2.3.1.16). Catalysed by acetyl-CoA acyltransferase 2: acaa2; acetyl-CoA acyltransferase: hadhb.
6. 3-Oxohexanoyl-CoA <=> (S)-Hydroxyhexanoyl-CoA. (S)-Hydroxyhexanoyl-CoA + NAD+ <=> 3-Oxohexanoyl-CoA + NADH + H+ (R04748, EC 1.1.1.211, 1.1.1.35). Catalysed by 3-hydroxyacyl-CoA dehydrogenase: hadh; enoyl-CoA hydratase / long-chain 3-hydroxyacyl-CoA dehydrogenase: 103183149.
7. (S)-Hydroxyhexanoyl-CoA <=> trans-Hex-2-enoyl-CoA. (S)-Hydroxyhexanoyl-CoA <=> trans-Hex-2-enoyl-CoA + H2O (R04749, EC 4.2.1.17). Catalysed by enoyl-CoA hydratase: echs1; enoyl-CoA hydratase / long-chain 3-hydroxyacyl-CoA dehydrogenase: 103183149.
8. trans-Hex-2-enoyl-CoA => Hexanoyl-CoA. trans-Hex-2-enoyl-CoA + NADPH + H+ <=> Hexanoyl-CoA + NADP+ (R06985, EC 1.3.1.38). Catalysed by mitochondrial enoyl-[acyl-carrier protein] reductase / trans-2-enoyl-CoA reductase: mecr.
9. Hexanoyl-CoA + Acetyl-CoA => 3-Oxooctanoyl-CoA. Hexanoyl-CoA + Acetyl-CoA <=> CoA + 3-Oxooctanoyl-CoA (R04747, EC 2.3.1.16). Catalysed by acetyl-CoA acyltransferase 2: acaa2; acetyl-CoA acyltransferase: hadhb.
10. 3-Oxooctanoyl-CoA <=> (S)-3-Hydroxyoctanoyl-CoA. (S)-3-Hydroxyoctanoyl-CoA + NAD+ <=> 3-Oxooctanoyl-CoA + NADH + H+ (R04745, EC 1.1.1.211, 1.1.1.35). Catalysed by 3-hydroxyacyl-CoA dehydrogenase: hadh; enoyl-CoA hydratase / long-chain 3-hydroxyacyl-CoA dehydrogenase: 103183149.
11. (S)-3-Hydroxyoctanoyl-CoA <=> trans-Oct-2-enoyl-CoA. (S)-3-Hydroxyoctanoyl-CoA <=> trans-Oct-2-enoyl-CoA + H2O (R04746, EC 4.2.1.17). Catalysed by enoyl-CoA hydratase: echs1; enoyl-CoA hydratase / long-chain 3-hydroxyacyl-CoA dehydrogenase: 103183149.
12. trans-Oct-2-enoyl-CoA => Octanoyl-CoA. Octanoyl-CoA + NADP+ <=> trans-Oct-2-enoyl-CoA + NADPH + H+ (R03776, EC 1.3.1.38). Catalysed by mitochondrial enoyl-[acyl-carrier protein] reductase / trans-2-enoyl-CoA reductase: mecr.
13. Octanoyl-CoA + Acetyl-CoA => 3-Oxodecanoyl-CoA. Octanoyl-CoA + Acetyl-CoA <=> CoA + 3-Oxodecanoyl-CoA (R03778, EC 2.3.1.16). Catalysed by acetyl-CoA acyltransferase 2: acaa2; acetyl-CoA acyltransferase: hadhb.
14. 3-Oxodecanoyl-CoA <=> (S)-Hydroxydecanoyl-CoA. (S)-Hydroxydecanoyl-CoA + NAD+ <=> 3-Oxodecanoyl-CoA + NADH + H+ (R04743, EC 1.1.1.211, 1.1.1.35). Catalysed by 3-hydroxyacyl-CoA dehydrogenase: hadh; enoyl-CoA hydratase / long-chain 3-hydroxyacyl-CoA dehydrogenase: 103183149.
15. (S)-Hydroxydecanoyl-CoA <=> trans-Dec-2-enoyl-CoA. (S)-Hydroxydecanoyl-CoA <=> trans-Dec-2-enoyl-CoA + H2O (R04744, EC 4.2.1.17). Catalysed by enoyl-CoA hydratase: echs1; enoyl-CoA hydratase / long-chain 3-hydroxyacyl-CoA dehydrogenase: 103183149.
16. trans-Dec-2-enoyl-CoA => Decanoyl-CoA. Decanoyl-CoA + NADP+ <=> trans-Dec-2-enoyl-CoA + NADPH + H+ (R04753, EC 1.3.1.38). Catalysed by mitochondrial enoyl-[acyl-carrier protein] reductase / trans-2-enoyl-CoA reductase: mecr.
17. Decanoyl-CoA + Acetyl-CoA => 3-Oxododecanoyl-CoA. Decanoyl-CoA + Acetyl-CoA <=> CoA + 3-Oxododecanoyl-CoA (R04742, EC 2.3.1.16). Catalysed by acetyl-CoA acyltransferase 2: acaa2; acetyl-CoA acyltransferase: hadhb.
18. 3-Oxododecanoyl-CoA <=> (S)-3-Hydroxydodecanoyl-CoA. (S)-3-Hydroxydodecanoyl-CoA + NAD+ <=> 3-Oxododecanoyl-CoA + NADH + H+ (R04741, EC 1.1.1.211, 1.1.1.35). Catalysed by 3-hydroxyacyl-CoA dehydrogenase: hadh; enoyl-CoA hydratase / long-chain 3-hydroxyacyl-CoA dehydrogenase: 103183149.
19. (S)-3-Hydroxydodecanoyl-CoA <=> 2-trans-Dodecenoyl-CoA. (S)-3-Hydroxydodecanoyl-CoA <=> 2-trans-Dodecenoyl-CoA + H2O (R04170, EC 4.2.1.17). Catalysed by enoyl-CoA hydratase: echs1; enoyl-CoA hydratase / long-chain 3-hydroxyacyl-CoA dehydrogenase: 103183149.
20. 2-trans-Dodecenoyl-CoA => Lauroyl-CoA. Lauroyl-CoA + NADP+ <=> 2-trans-Dodecenoyl-CoA + NADPH + H+ (R03856, EC 1.3.1.38). Catalysed by mitochondrial enoyl-[acyl-carrier protein] reductase / trans-2-enoyl-CoA reductase: mecr.
21. Lauroyl-CoA + Acetyl-CoA => 3-Oxotetradecanoyl-CoA. Lauroyl-CoA + Acetyl-CoA <=> CoA + 3-Oxotetradecanoyl-CoA (R03858, EC 2.3.1.16). Catalysed by acetyl-CoA acyltransferase 2: acaa2; acetyl-CoA acyltransferase: hadhb.
22. 3-Oxotetradecanoyl-CoA <=> (S)-3-Hydroxytetradecanoyl-CoA. (S)-3-Hydroxytetradecanoyl-CoA + NAD+ <=> 3-Oxotetradecanoyl-CoA + NADH (R04739, EC 1.1.1.211, 1.1.1.35). Catalysed by 3-hydroxyacyl-CoA dehydrogenase: hadh; enoyl-CoA hydratase / long-chain 3-hydroxyacyl-CoA dehydrogenase: 103183149.
23. (S)-3-Hydroxytetradecanoyl-CoA <=> trans-Tetradec-2-enoyl-CoA. (S)-3-Hydroxytetradecanoyl-CoA <=> trans-Tetradec-2-enoyl-CoA + H2O (R04740, EC 4.2.1.17). Catalysed by enoyl-CoA hydratase: echs1; enoyl-CoA hydratase / long-chain 3-hydroxyacyl-CoA dehydrogenase: 103183149.
24. trans-Tetradec-2-enoyl-CoA => Tetradecanoyl-CoA. Tetradecanoyl-CoA + NADP+ <=> trans-Tetradec-2-enoyl-CoA + NADPH + H+ (R03989, EC 1.3.1.38). Catalysed by mitochondrial enoyl-[acyl-carrier protein] reductase / trans-2-enoyl-CoA reductase: mecr.
25. Tetradecanoyl-CoA + Acetyl-CoA => 3-Oxopalmitoyl-CoA. Tetradecanoyl-CoA + Acetyl-CoA <=> CoA + 3-Oxopalmitoyl-CoA (R03991, EC 2.3.1.16). Catalysed by acetyl-CoA acyltransferase 2: acaa2; acetyl-CoA acyltransferase: hadhb.
26. 3-Oxopalmitoyl-CoA <=> (S)-3-Hydroxyhexadecanoyl-CoA. (S)-3-Hydroxyhexadecanoyl-CoA + NAD+ <=> 3-Oxopalmitoyl-CoA + NADH + H+ (R04737, EC 1.1.1.211, 1.1.1.35). Catalysed by 3-hydroxyacyl-CoA dehydrogenase: hadh; enoyl-CoA hydratase / long-chain 3-hydroxyacyl-CoA dehydrogenase: 103183149.
27. (S)-3-Hydroxyhexadecanoyl-CoA <=> trans-Hexadec-2-enoyl-CoA. (S)-3-Hydroxyhexadecanoyl-CoA <=> trans-Hexadec-2-enoyl-CoA + H2O (R04738, EC 4.2.1.17). Catalysed by enoyl-CoA hydratase: echs1; enoyl-CoA hydratase / long-chain 3-hydroxyacyl-CoA dehydrogenase: 103183149.
28. trans-Hexadec-2-enoyl-CoA => Palmitoyl-CoA. Palmitoyl-CoA + NADP+ <=> trans-Hexadec-2-enoyl-CoA + NADPH + H+ (R01278, EC 1.3.1.38). Catalysed by mitochondrial enoyl-[acyl-carrier protein] reductase / trans-2-enoyl-CoA reductase: mecr.

Further reactions
- Palmitoyl-CoA => Hexadecanoic acid. Palmitoyl-CoA + H2O <=> CoA + Hexadecanoic acid (R01274, EC 3.1.2.2, 3.1.2.22). Catalysed by acyl-coenzyme A thioesterase 1/2/4: 103175230, 103175231, 103188943, 103175232; palmitoyl-protein thioesterase: ppt1 (103188689); acyl-coenzyme A thioesterase 7: acot7 (103184198).
- Malonyl-CoA + Very-long-chain acyl-CoA => Very-long-chain 3-oxoacyl-CoA. Very-long-chain acyl-CoA + Malonyl-CoA <=> Very-long-chain 3-oxoacyl-CoA + CO2 + CoA (R10825, EC 2.3.1.199). Catalysed by elongation of very long chain fatty acids protein 6: 103182716, 103180891; elongation of very long chain fatty acids protein 2: elovl2 (103184556); elongation of very long chain fatty acids protein 5: elovl5 (103179003); elongation of very long chain fatty acids protein 1: 103174616; elongation of very long chain fatty acids protein 4: 103181830, 103182793, elovl4a (103186183); elongation of very long chain fatty acids protein 7: elovl7a (103177806).
- Very-long-chain 3-oxoacyl-CoA => Very-long-chain (3R)-3-hydroxyacyl-CoA. Very-long-chain (3R)-3-hydroxyacyl-CoA + NADP+ <=> Very-long-chain 3-oxoacyl-CoA + NADPH + H+ (R10826, EC 1.1.1.330). Catalysed by 17beta-estradiol 17-dehydrogenase / very-long-chain 3-oxoacyl-CoA reductase: hsd17b12a (103174968).
- Very-long-chain (3R)-3-hydroxyacyl-CoA => Very-long-chain trans-2,3-dehydroacyl-CoA. Very-long-chain (3R)-3-hydroxyacyl-CoA <=> Very-long-chain trans-2,3-dehydroacyl-CoA + H2O (R10827, EC 4.2.1.134). Catalysed by very-long-chain (3R)-3-hydroxyacyl-CoA dehydratase: hacd1 (103181578), hacd2 (103171834), hacd4 (103182850), hacd3 (103186443).
- Very-long-chain trans-2,3-dehydroacyl-CoA => Long-chain acyl-CoA. Very-long-chain acyl-CoA + NADP+ <=> Very-long-chain trans-2,3-dehydroacyl-CoA + NADPH + H+ (R10828, EC 1.3.1.93). Catalysed by very-long-chain enoyl-CoA reductase: 103191170, 103174648.
- Long-chain acyl-CoA => Long-chain fatty acid. Long-chain acyl-CoA + H2O <=> Long-chain fatty acid + CoA (R09450, EC 3.1.2.2). Catalysed by acyl-coenzyme A thioesterase 1/2/4: 103175230, 103175231, 103188943, 103175232; acyl-coenzyme A thioesterase 7: acot7.

Compounds on the reference map, across all species
Acetyl-CoA; Acyl-CoA; Malonyl-CoA; Butanoyl-CoA; Palmitoyl-CoA; Fatty acid; Hexadecanoic acid; 3-Oxoacyl-CoA; 2,3-Dehydroacyl-CoA; Long-chain fatty acid; (3S)-3-Hydroxyacyl-CoA; trans-2,3-Dehydroacyl-CoA; Lauroyl-CoA; Octanoyl-CoA; Tetradecanoyl-CoA; Long-chain acyl-CoA; 2-trans-Dodecenoyl-CoA; (S)-3-Hydroxyhexadecanoyl-CoA; 3-Oxopalmitoyl-CoA; (S)-3-Hydroxytetradecanoyl-CoA; 3-Oxotetradecanoyl-CoA; (S)-3-Hydroxydodecanoyl-CoA; 3-Oxododecanoyl-CoA; (S)-Hydroxydecanoyl-CoA; 3-Oxodecanoyl-CoA; (S)-3-Hydroxyoctanoyl-CoA; 3-Oxooctanoyl-CoA; (S)-Hydroxyhexanoyl-CoA; 3-Oxohexanoyl-CoA; Hexanoyl-CoA; trans-Hex-2-enoyl-CoA; trans-Hexadec-2-enoyl-CoA; trans-Tetradec-2-enoyl-CoA; Decanoyl-CoA; trans-Dec-2-enoyl-CoA; trans-Oct-2-enoyl-CoA; Very-long-chain acyl-CoA; Very-long-chain 3-oxoacyl-CoA; Very-long-chain (3R)-3-hydroxyacyl-CoA; Very-long-chain trans-2,3-dehydroacyl-CoA

Modules complete in this genome
- Fatty acid elongation in endoplasmic reticulum (M00415)
- Fatty acid elongation in mitochondria (M00085)

Related pathways
- Fatty acid degradation
